A KEGG organism pathway
Organism: Aerococcus urinae (Prokaryotes > Bacteria > Bacilli > Aerococcus)
Genes are placed on KEGG's reference pathway by orthology. The organism may not use every step.
Only part of this genome's gene assignments is listed here.

Reaction sequence 1
Step 1: L-Aspartate => 4-Phospho-L-aspartate. ATP + L-Aspartate <=> ADP + 4-Phospho-L-aspartate (R00480, EC 2.7.2.4). Catalysed by aspartate kinase: AWM73_03850.
Step 2: 4-Phospho-L-aspartate => L-Aspartate 4-semialdehyde. L-Aspartate 4-semialdehyde + Orthophosphate + NADP+ <=> 4-Phospho-L-aspartate + NADPH + H+ (R02291, EC 1.2.1.11). Catalysed by aspartate-semialdehyde dehydrogenase: AWM73_02075.
Step 3: L-Aspartate 4-semialdehyde <=> L-Homoserine. L-Homoserine + NAD+ <=> L-Aspartate 4-semialdehyde + NADH + H+ (R01773, EC 1.1.1.3). Catalysed by homoserine dehydrogenase: AWM73_02740. Alternatively: L-Homoserine + NADP+ <=> L-Aspartate 4-semialdehyde + NADPH + H+ (R01775, EC 1.1.1.3). Catalysed by homoserine dehydrogenase: AWM73_02740.
Step 4: L-Homoserine => O-Phospho-L-homoserine. ATP + L-Homoserine <=> ADP + O-Phospho-L-homoserine (R01771, EC 2.7.1.39). Catalysed by homoserine kinase: AWM73_02745.
Step 5: O-Phospho-L-homoserine => L-Threonine. O-Phospho-L-homoserine + H2O <=> L-Threonine + Orthophosphate (R01466, EC 4.2.3.1). Catalysed by threonine synthase: AWM73_01915.

Reaction sequence 2 (genes listed for only part of it)
Step 1: 3-Phospho-D-glycerate <=> 3-Phosphonooxypyruvate. 3-Phospho-D-glycerate + NAD+ <=> 3-Phosphonooxypyruvate + NADH + H+ (R01513, EC 1.1.1.95). Catalysed by D-3-phosphoglycerate dehydrogenase / 2-oxoglutarate reductase: AWM73_03545.
Step 2: 3-Phosphonooxypyruvate <=> O-Phospho-L-serine. O-Phospho-L-serine + 2-Oxoglutarate <=> 3-Phosphonooxypyruvate + L-Glutamate (R04173, EC 2.6.1.52). Catalysed by phosphoserine aminotransferase: AWM73_03540.
Step 3: O-Phospho-L-serine => L-Serine. Reaction R00582.

Further reactions
- Glycine <=> L-Serine. 5,10-Methylenetetrahydrofolate + Glycine + H2O <=> Tetrahydrofolate + L-Serine (R00945, EC 2.1.2.1). Catalysed by glycine hydroxymethyltransferase: glyA (AWM73_03670).
- Dihydrolipoylprotein => Lipoylprotein. Dihydrolipoylprotein + NAD+ <=> Lipoylprotein + NADH + H+ (R03815, EC 1.8.1.4). Catalysed by dihydrolipoyl dehydrogenase: AWM73_01945, AWM73_02335, AWM73_08790.
- L-Serine => L-Tryptophan. L-Serine + Indoleglycerol phosphate <=> L-Tryptophan + D-Glyceraldehyde 3-phosphate + H2O (R02722, EC 4.2.1.20). Catalysed by tryptophan synthase alpha chain: AWM73_00615; tryptophan synthase beta chain: AWM73_00620, AWM73_08975.
- 2-Phospho-D-glycerate <=> 3-Phospho-D-glycerate (R01518, EC 5.4.2.11). Catalysed by 2,3-bisphosphoglycerate-dependent phosphoglycerate mutase: gpmA (AWM73_05955), gpmA (AWM73_05960).

The pathway described above: Glycine, serine and threonine metabolism - Aerococcus urinae
KEGG pathway aun00260
Class: Metabolism > Amino acid metabolism

Modules complete in this genome
- Threonine biosynthesis, aspartate => homoserine => threonine (M00018)
